Chorismate biosynthesis in Silvimonas terrae

Class: Metabolic intermediate biosynthesis. Proteins placed by automatic annotation (unreviewed entries).

Sub-pathway: chorismate from D-erythrose 4-phosphate and phosphoenolpyruvate
Step 1 of 7: 3-deoxy-7-phosphoheptulonate synthase (EC 2.5.1.54). Genes: HNQ50_002684 (A0A840RFX2)
  D-erythrose 4-phosphate + phosphoenolpyruvate + H2O = 7-phospho-2-dehydro-3-deoxy-D-arabino-heptonate + phosphate [RHEA:14717]
Step 2 of 7: 3-dehydroquinate synthase (EC 4.2.3.4). Genes: aroB (HNQ50_003924, A0A840RL25)
  7-phospho-2-dehydro-3-deoxy-D-arabino-heptonate = 3-dehydroquinate + phosphate [RHEA:21968]
Step 3 of 7: 3-dehydroquinate dehydratase (EC 4.2.1.10). Genes: aroQ (HNQ50_003526, A0A840RKM0)
  3-dehydroquinate = 3-dehydroshikimate + H2O [RHEA:21096]
Step 4 of 7: shikimate dehydrogenase (NADP(+)) (EC 1.1.1.25). Genes: aroE (HNQ50_002496, A0A840RHG2)
  shikimate + NADP(+) = 3-dehydroshikimate + NADPH + H(+) [RHEA:17737]
Step 5 of 7: shikimate kinase (EC 2.7.1.71). Genes: aroK (HNQ50_003925, A0A840RM42)
  shikimate + ATP = 3-phosphoshikimate + ADP + H(+) [RHEA:13121]
Step 6 of 7: 3-phosphoshikimate 1-carboxyvinyltransferase (EC 2.5.1.19). Genes: aroA (HNQ50_003687, A0A840RL62)
  3-phosphoshikimate + phosphoenolpyruvate = 5-O-(1-carboxyvinyl)-3-phosphoshikimate + phosphate [RHEA:21256]
Step 7 of 7: chorismate synthase (EC 4.2.3.5). Genes: aroC (HNQ50_000001, A0A840RAG4)
  5-O-(1-carboxyvinyl)-3-phosphoshikimate = chorismate + phosphate [RHEA:21020]
